Organism: Micromonospora aurantiaca ATCC 27029, genome GCF_000145235.1 (Actinomycetota); 11 of 11 orthologous groups of one pathway present.

- PrsA, Phosphoribosylpyrophosphate synthetase (COG0462; EC 2.7.6.1): MICAU_RS03755 (WP_013283956.1, 326 aa), MICAU_RS26275 (WP_013288388.1, 312 aa)
- HisG, ATP phosphoribosyltransferase (COG0040; EC 2.4.2.17): MICAU_RS11775 (WP_013285537.1, 281 aa)
- HisI2, Phosphoribosyl-ATP pyrophosphohydrolase (COG0140; EC 3.6.1.31): MICAU_RS11770 (WP_013285536.1, 87 aa), MICAU_RS13975 (WP_013285966.1, 113 aa)
- HisI1, Phosphoribosyl-AMP cyclohydrolase (COG0139; EC 3.5.4.19): MICAU_RS33195 (WP_041799308.1, 137 aa)
- HisA, Phosphoribosylformimino-5-aminoimidazole carboxamide ribonucleotide (ProFAR) isomerase (COG0106; EC 5.3.1.16): MICAU_RS22155 (WP_013287578.1, 242 aa)
- HisF, Imidazole glycerol-phosphate, synthase subunit (COG0107; EC 4.3.2.10): MICAU_RS22130 (WP_013287573.1, 255 aa)
- HisH, Imidazole glycerol-phosphate synthase, glutamine amidotransferase subunit (COG0118; EC 4.3.2.10): MICAU_RS22165 (WP_013287580.1, 206 aa)
- HisB2, Imidazole glycerol-phosphate dehydratase (COG0131; EC 4.2.1.19): MICAU_RS22170 (WP_013287582.1, 203 aa)
- HisB1/GmhB, Histidinol phosphatase, HAD superfamily (COG0241; EC 3.1.3.15): MICAU_RS11080 (WP_244879774.1, 529 aa)
- HIS2, Histidinol phosphatase, PHP family (COG1387; EC 3.1.3.15): MICAU_RS29775 (WP_013289068.1, 356 aa)
- HisD, Histidinol dehydrogenase (COG0141; EC 1.1.1.23): MICAU_RS22180 (WP_013287584.1, 441 aa)

Pathway or system: Histidine biosynthesis.
